Glyoxylate and dicarboxylate metabolism - Manihot esculenta (cassava)
KEGG pathway mesc00630
Organism: Manihot esculenta (cassava) (Eukaryotes > Plants > Eudicots > Spurge family)
Genes are placed on KEGG's reference pathway by orthology. The organism may not use every step.
Class: Metabolism > Carbohydrate metabolism

## Photorespiration (module M00532, complete in this genome)
1. D-Ribulose 1,5-bisphosphate => 2-Phosphoglycolate + 3-Phospho-D-glycerate. D-Ribulose 1,5-bisphosphate + Oxygen <=> 3-Phospho-D-glycerate + 2-Phosphoglycolate (R03140, EC 4.1.1.39). Catalysed by ribulose-bisphosphate carboxylase large chain: rbcL (5999955); ribulose-bisphosphate carboxylase small chain: RBCS (110616119), 110627565, 110616814.
2. 2-Phosphoglycolate => Glycolate. 2-Phosphoglycolate + H2O <=> Glycolate + Orthophosphate (R01334, EC 3.1.3.18). Catalysed by phosphoglycolate phosphatase: 110620203, 110630102.
3. Glycolate + Oxygen <=> Glyoxylate + Hydrogen peroxide (R00475, EC 1.1.3.15). Catalysed by (S)-2-hydroxy-acid oxidase: 110600955, 110604412, 110625860, 110627015.
4. Hydrogen peroxide => Oxygen. 2 Hydrogen peroxide <=> Oxygen + 2 H2O (R00009, EC 1.11.1.6). Catalysed by catalase: 110607542, 110606601, 110606602, 110621051, 110615231, 110615233.
5. From the product of step 3: Glyoxylate + L-Glutamate => 2-Oxoglutarate + Glycine. Glycine + 2-Oxoglutarate <=> Glyoxylate + L-Glutamate (R00372, EC 2.6.1.4, 2.6.1.44). Catalysed by alanine-glyoxylate transaminase / serine-glyoxylate transaminase / serine-pyruvate transaminase: 110609356, 110600432; glutamate--glyoxylate aminotransferase: 110627295, 110629550.
  Alternative to step 5: Glyoxylate => Glycine. L-Alanine + Glyoxylate <=> Pyruvate + Glycine (R00369, EC 2.6.1.44). Catalysed by alanine-glyoxylate transaminase / serine-glyoxylate transaminase / serine-pyruvate transaminase: 110609356, 110600432; glutamate--glyoxylate aminotransferase: 110627295, 110629550.
6. Glycine => L-Serine. 5,10-Methylenetetrahydrofolate + Glycine + H2O <=> Tetrahydrofolate + L-Serine (R00945, EC 2.1.2.1). Catalysed by glycine hydroxymethyltransferase: 110601861, 110604068, 110606415, 110628494, 110610302, 110619493, 110630137, 110602559, 110607048.
7. L-Serine + Glyoxylate <=> Hydroxypyruvate + Glycine (R00588, EC 2.6.1.45). Catalysed by alanine-glyoxylate transaminase / serine-glyoxylate transaminase / serine-pyruvate transaminase: 110609356, 110600432.
8. Hydroxypyruvate => D-Glycerate. D-Glycerate + NAD+ <=> Hydroxypyruvate + NADH + H+ (R01388, EC 1.1.1.29, 1.1.1.81). Catalysed by glycerate dehydrogenase: 110614212; glyoxylate/hydroxypyruvate reductase: 110628293, 110614536, 110614547, 110614991. Alternatively: D-Glycerate + NADP+ <=> Hydroxypyruvate + NADPH + H+ (R01392, EC 1.1.1.79, 1.1.1.81). Catalysed by glyoxylate/hydroxypyruvate reductase: 110628293, 110614536, 110614547, 110614991; glyoxylate/succinic semialdehyde reductase: 110626175, 110629014.
9. D-Glycerate => 3-Phospho-D-glycerate. ATP + D-Glycerate <=> ADP + 3-Phospho-D-glycerate (R01514, EC 2.7.1.31). Catalysed by D-glycerate 3-kinase: 110612515.
10. From the product of step 7: Glycine => Ammonia. Glycine + Tetrahydrofolate + NAD+ <=> 5,10-Methylenetetrahydrofolate + Ammonia + CO2 + NADH + H+ (R01221, EC 1.4.1.27). Catalysed by glycine cleavage system P protein (glycine dehydrogenase): 110604177; dihydrolipoyl dehydrogenase: 110611729, 110602122, 110612238; glycine cleavage system T protein (aminomethyltransferase): 110605214; glycine cleavage system H protein: 110601243, 110618689.

## Glyoxylate cycle (module M00012, complete in this genome)
1. Acetyl-CoA + Oxaloacetate <=> Citrate. Citrate + CoA <=> Acetyl-CoA + H2O + Oxaloacetate (R00351, EC 2.3.3.1). Catalysed by citrate synthase: 110619403, 110609079, 110600607, 110625172.
2. Citrate <=> cis-Aconitate. Citrate <=> cis-Aconitate + H2O (R01325, EC 4.2.1.3). Catalysed by aconitate hydratase: 110609582, 110629776, 110627474, 110611409.
3. cis-Aconitate <=> Isocitrate. Isocitrate <=> cis-Aconitate + H2O (R01900, EC 4.2.1.3). Catalysed by aconitate hydratase: 110609582, 110629776, 110627474, 110611409.
4. Isocitrate => Glyoxylate. Isocitrate <=> Succinate + Glyoxylate (R00479, EC 4.1.3.1). Catalysed by isocitrate/methylisocitrate lyase: 110629767, 110628026.
5. Acetyl-CoA + Glyoxylate <=> (S)-Malate. (S)-Malate + CoA <=> Acetyl-CoA + H2O + Glyoxylate (R00472, EC 2.3.3.9). Catalysed by malate synthase: 110599828.
6. (S)-Malate <=> Oxaloacetate. (S)-Malate + NAD+ <=> Oxaloacetate + NADH + H+ (R00342, EC 1.1.1.37). Catalysed by malate dehydrogenase: 110601852, 110616095, 110616328, 110629152, 110612281; malate dehydrogenase: 110618260, 110599910, 110611797, 110601163, 110630047, 110618870.

## Further reactions
  Acetyl-CoA => Acetoacetyl-CoA. 2 Acetyl-CoA <=> CoA + Acetoacetyl-CoA (R00238, EC 2.3.1.9). Catalysed by acetyl-CoA C-acetyltransferase: 110630588, 110620415, 110627475.
  Formate <=> CO2. Formate + NAD+ <=> H+ + CO2 + NADH (R00519, EC 1.17.1.9). Catalysed by formate dehydrogenase: 110600871, 110605475.
  Oxalate => Oxalyl-CoA. ATP + Oxalate + CoA <=> AMP + Diphosphate + Oxalyl-CoA (R01558, EC 6.2.1.8). Catalysed by oxalate---CoA ligase: 110627757, 110630700.
  Glycolate <=> Glyoxylate. Glycolate + NADP+ <=> Glyoxylate + NADPH + H+ (R00465, EC 1.1.1.79). Catalysed by glyoxylate/hydroxypyruvate reductase: 110628293, 110614536, 110614547, 110614991; glyoxylate/succinic semialdehyde reductase: 110626175, 110629014.
  Glycolate <=> Glyoxylate. Glycolate + NAD+ <=> Glyoxylate + NADH + H+ (R00717, EC 1.1.1.29). Catalysed by glycerate dehydrogenase: 110614212.
  L-Glutamate => L-Glutamine. ATP + L-Glutamate + Ammonia <=> ADP + Orthophosphate + L-Glutamine (R00253, EC 6.3.1.2). Catalysed by glutamine synthetase: 110611845, 110614029, 110602694, 110599891.
  L-Glutamine + 2-Oxoglutarate => L-Glutamate. 2 L-Glutamate + 2 Oxidized ferredoxin <=> L-Glutamine + 2-Oxoglutarate + 2 Reduced ferredoxin + 2 H+ (R00021, EC 1.4.7.1). Catalysed by glutamate synthase (ferredoxin): 110622961.
  Acetate => Acetyl-CoA. ATP + Acetate + CoA <=> AMP + Diphosphate + Acetyl-CoA (R00235, EC 6.2.1.1). Catalysed by acetyl-CoA synthetase: 110613842, 110625772, 122721204; acetate/butyrate---CoA ligase: 110602102, 110600764.
  N-Formylderivatives => Formate. Formamide + H2O <=> Formate + Ammonia (R00524, EC 3.5.1.49). Catalysed by formamidase: 110628275.
  N-Formylderivatives => Formate. 10-Formyltetrahydrofolate + H2O <=> Formate + Tetrahydrofolate (R00944, EC 3.5.1.10). Catalysed by formyltetrahydrofolate deformylase: 110619099.

## Compounds on the reference map, across all species
Oxygen; CO2; Ammonia; Pyruvate; Acetyl-CoA; L-Glutamate; 2-Oxoglutarate; Hydrogen peroxide; Acetate; Oxaloacetate; Glycine; Succinate; Glyoxylate; Formate; L-Glutamine; L-Serine; Succinyl-CoA; Propanoyl-CoA; Glycerone phosphate; Butanoyl-CoA; (S)-Malate; Citrate; Glycolate; Hydroxypyruvate; 3-Phospho-D-glycerate; Oxalate; D-Glycerate; Glycolaldehyde; Isocitrate; Oxalyl-CoA; Acetoacetyl-CoA; cis-Aconitate; meso-Tartaric acid; 2-Phospho-D-glycerate; (S)-Methylmalonyl-CoA; Formyl-CoA; Crotonoyl-CoA; Pentanoyl-CoA; (R,R)-Tartaric acid; Dihydroxyfumarate; 2-Phosphoglycolate; 4-Hydroxy-2-oxoglutarate; 2-Hydroxy-3-oxopropanoate; D-Ribulose 1,5-bisphosphate; (R)-Methylmalonyl-CoA; Ethylene glycol; Mesaconate; 3-Ethylmalate; 3-Oxalomalate; 3-Propylmalate; Formyl phosphate; 2-Hydroxy-3-oxoadipate; 2-Hydroxy-3-oxosuccinate; trans-2,3-Epoxysuccinate; (R)-3-Hydroxybutanoyl-CoA; L-threo-3-Methylaspartate; L-Malyl-CoA; L-erythro-3-Methylmalyl-CoA; 2-Methylfumaryl-CoA; N-Formylderivatives; (2S)-Ethylmalonyl-CoA; (2S)-Methylsuccinyl-CoA; (2R)-Ethylmalonyl-CoA; D-Ribulose 1-phosphate

## Modules complete in this genome
  Glyoxylate cycle (M00012)
  Glycine cleavage system (M00621)
  Photorespiration (M00532)

## Related pathways
  Glycolysis / Gluconeogenesis; Citrate cycle (TCA cycle); Pentose phosphate pathway; Ascorbate and aldarate metabolism; Fatty acid degradation; Purine metabolism; Alanine, aspartate and glutamate metabolism; Glycine, serine and threonine metabolism; Pyruvate metabolism; Carbon fixation by Calvin cycle; Vitamin B6 metabolism; Nitrogen metabolism
